# Sesquiterpenoid and triterpenoid biosynthesis - Streptomyces flavusporus
KEGG pathway sflu00909
Organism: Streptomyces flavusporus (Prokaryotes > Bacteria > Actinomycetota > Streptomyces)
Derived from the reference map by orthology, which does not show that the pathway is active here.
Only part of this genome's gene assignments is listed here.
Class: Metabolism > Metabolism of terpenoids and polyketides

[Reactions]
  Squalene <=> Diploptene (R07322, EC 5.4.99.17). Catalysed by squalene-hopene/tetraprenyl-beta-curcumene cyclase: shc (ACKTSN_02025), shc (ACKTSN_06600).
  Squalene => Diplopterol. Squalene + H2O <=> Diplopterol (R07323, EC 4.2.1.129). Catalysed by squalene-hopene/tetraprenyl-beta-curcumene cyclase: shc.
  trans,trans-Farnesyl diphosphate => (1E,4S,5E,7R)-Germacra-1(10),5-dien-11-ol. trans,trans-Farnesyl diphosphate + H2O <=> (1E,4S,5E,7R)-Germacra-1(10),5-dien-11-ol + Diphosphate (R07647, EC 4.2.3.22). Catalysed by germacradienol/geosmin synthase: cyc2 (ACKTSN_10855).
  (1E,4S,5E,7R)-Germacra-1(10),5-dien-11-ol => Geosmin. (1E,4S,5E,7R)-Germacra-1(10),5-dien-11-ol + H2O <=> Geosmin + Acetone (R09487, EC 4.1.99.16). Catalysed by germacradienol/geosmin synthase: cyc2.
  trans,trans-Farnesyl diphosphate => (-)-Germacrene D. trans,trans-Farnesyl diphosphate <=> (-)-Germacrene D + Diphosphate (R07648, EC 4.2.3.75). Catalysed by germacradienol/geosmin synthase: cyc2.
  trans,trans-Farnesyl diphosphate => (+)-epi-Isozizaene. trans,trans-Farnesyl diphosphate <=> (+)-epi-Isozizaene + Diphosphate (R07830, EC 4.2.3.37). Catalysed by epi-isozizaene synthase: cyc1 (ACKTSN_16215).
